16bestgem Ectocarpus crouaniorum 2c MALE: tRNA processing
Organism: Ectocarpus crouaniorum
4 reactions and 15 genes.

reaction | equation | compartment | EC | gene rule | PMID
5'-exoribonuclease (misleading) | a tRNA precursor with a 5' extension and a long 3' trailer + H2O => a tRNA precursor with a 5' extension + a ribonucleoside 5'-monophosphate | cytosol | - | E_crouaniorum_2c_M_contig10_1229_1 | -
RXN0-6480 | a tRNA precursor with a 5' extension + H2O => an uncharged tRNA + a tRNA fragment | cytosol | - | (E_crouaniorum_2c_M_contig13_2534_1) or (E_crouaniorum_2c_M_contig20_5856_1) or (E_crouaniorum_2c_M_contig3_8747_1) or (E_crouaniorum_2c_M_contig24_7165_1) or (E_crouaniorum_2c_M_contig18_4166_1) or (E_crouaniorum_2c_M_contig44_12851_1) or (E_crouaniorum_2c_M_contig10_1153_1) or (E_crouaniorum_2c_M_contig3_8759_1) or (E_crouaniorum_2c_M_contig1_144_1) or (E_crouaniorum_2c_M_contig41_12499_1) or (E_crouaniorum_2c_M_contig42_12541_1) or (E_crouaniorum_2c_M_contig36_10938_1) or (E_crouaniorum_2c_M_contig38_11406_1) or (E_crouaniorum_2c_M_contig5_14178_1) | -
RXN0-6479 | a tRNA precursor with a 5' extension and a long 3' trailer + H2O => a tRNA precursor with a 5' extension and a short 3' extension + a nucleoside 5'-monophosphate | cytosol | - | E_crouaniorum_2c_M_contig10_1229_1 | -
RNase P | a tRNA precursor with a 5' extension and a short 3' extension + H2O => a tRNA precursor with a short 3' extension + a tRNA fragment | cytosol | - | (E_crouaniorum_2c_M_contig18_4166_1) or (E_crouaniorum_2c_M_contig44_12851_1) or (E_crouaniorum_2c_M_contig20_5856_1) or (E_crouaniorum_2c_M_contig1_144_1) or (E_crouaniorum_2c_M_contig3_8747_1) or (E_crouaniorum_2c_M_contig41_12499_1) or (E_crouaniorum_2c_M_contig24_7165_1) or (E_crouaniorum_2c_M_contig13_2534_1) or (E_crouaniorum_2c_M_contig10_1153_1) or (E_crouaniorum_2c_M_contig3_8759_1) or (E_crouaniorum_2c_M_contig38_11406_1) or (E_crouaniorum_2c_M_contig42_12541_1) or (E_crouaniorum_2c_M_contig36_10938_1) or (E_crouaniorum_2c_M_contig5_14178_1) | -

Genes: E_crouaniorum_2c_M_contig18_4166_1, E_crouaniorum_2c_M_contig44_12851_1, E_crouaniorum_2c_M_contig20_5856_1, E_crouaniorum_2c_M_contig1_144_1, E_crouaniorum_2c_M_contig3_8747_1, E_crouaniorum_2c_M_contig41_12499_1, E_crouaniorum_2c_M_contig24_7165_1, E_crouaniorum_2c_M_contig13_2534_1, E_crouaniorum_2c_M_contig10_1153_1, E_crouaniorum_2c_M_contig3_8759_1, E_crouaniorum_2c_M_contig38_11406_1, E_crouaniorum_2c_M_contig42_12541_1, E_crouaniorum_2c_M_contig36_10938_1, E_crouaniorum_2c_M_contig5_14178_1, E_crouaniorum_2c_M_contig10_1229_1